A KEGG organism pathway
Organism: Lichenostomus cassidix (helmeted honeyeater)
The steps and any description are KEGG's general ones. This genome's genes are matched to them by orthology.
Only part of this genome's gene assignments is listed here.

Reactions:
Propanoyl-CoA <=> Propenoyl-CoA. Propanoyl-CoA + Oxygen <=> Propenoyl-CoA + Hydrogen peroxide (R12356, EC 1.3.3.6). Catalysed by acyl-CoA oxidase: ACOX1 (146429599), ACOX3 (146438769).
Propenoyl-CoA <=> 3-Hydroxypropionyl-CoA. 3-Hydroxypropionyl-CoA <=> Propenoyl-CoA + H2O (R03045, EC 4.2.1.17). Catalysed by enoyl-CoA hydratase / 3-hydroxyacyl-CoA dehydrogenase / 3,2-trans-enoyl-CoA isomerase: EHHADH (146433534).
3-Hydroxypropionyl-CoA => 3-Hydroxypropanoate. 3-Hydroxypropanoate + CoA <=> 3-Hydroxypropionyl-CoA + H2O (R03158, EC 3.1.2.4). Catalysed by 3-hydroxyisobutyryl-CoA hydrolase: HIBCH (146434463).
Propanoyl-CoA => (S)-Methylmalonyl-CoA. ATP + Propanoyl-CoA + HCO3- <=> ADP + Orthophosphate + (S)-Methylmalonyl-CoA (R01859, EC 6.4.1.3). Catalysed by propionyl-CoA carboxylase beta subunit: PCCB (146433543).
(R)-Methylmalonyl-CoA <=> Succinyl-CoA (R00833, EC 5.4.99.2). Catalysed by methylmalonyl-CoA mutase: MMUT (146440410).
Propanoyl-CoA <=> Propionyladenylate. Propionyladenylate + CoA <=> AMP + Propanoyl-CoA (R00926, EC 6.2.1.1, 6.2.1.17). Catalysed by acetyl-CoA synthetase: ACSS2 (146428832), LOC146436152 (146436152), ACSS1 (146439080); propionyl-CoA synthetase: ACSS3 (146443496).
Propionyladenylate <=> Propanoate. ATP + Propanoate <=> Diphosphate + Propionyladenylate (R01354, EC 6.2.1.1, 6.2.1.17). Catalysed by acetyl-CoA synthetase: ACSS2, LOC146436152, ACSS1; propionyl-CoA synthetase: ACSS3.
Thiamin diphosphate + 2-Oxobutanoate => 2-(alpha-Hydroxypropyl)thiamine diphosphate. 2-Oxobutanoate + Thiamin diphosphate <=> 2-(alpha-Hydroxypropyl)thiamine diphosphate + CO2 (R10996, EC 1.2.4.4). Catalysed by 2-oxoisovalerate dehydrogenase E1 component subunit alpha: BCKDHA (146424053).
2-(alpha-Hydroxypropyl)thiamine diphosphate + Enzyme N6-(lipoyl)lysine <=> Enzyme N6-(S-propyldihydrolipoyl)lysine + Thiamin diphosphate (R10997, EC 1.2.4.4). Catalysed by 2-oxoisovalerate dehydrogenase E1 component subunit alpha: BCKDHA.
Enzyme N6-(dihydrolipoyl)lysine => Enzyme N6-(lipoyl)lysine. Enzyme N6-(dihydrolipoyl)lysine + NAD+ <=> Enzyme N6-(lipoyl)lysine + NADH + H+ (R07618, EC 1.8.1.4). Catalysed by dihydrolipoyl dehydrogenase: DLD (146443207).
Acetyl-CoA => Malonyl-CoA. ATP + Acetyl-CoA + HCO3- <=> ADP + Orthophosphate + Malonyl-CoA (R00742, EC 6.4.1.2). Catalysed by acetyl-CoA carboxylase / biotin carboxylase 2: ACACB (146430211).
Succinate <=> Succinyl-CoA. GTP + Succinate + CoA <=> GDP + Orthophosphate + Succinyl-CoA (R00432, EC 6.2.1.4). Catalysed by succinyl-CoA synthetase alpha subunit: SUCLG1 (146438658); succinyl-CoA synthetase beta subunit: SUCLG2 (146431566), SUCLA2 (146444730).

Name of this pathway: Propanoate metabolism - Lichenostomus cassidix (helmeted honeyeater)
KEGG pathway lcai00640
Class: Metabolism > Carbohydrate metabolism
